Gluconeogenesis in Candidatus Hydrogenisulfobacillus filiaventi

Genome GCA_902809825.1 (Clostridia); 1 of 6 orthologous groups present.

- PpsA, Phosphoenolpyruvate synthase/pyruvate phosphate dikinase (COG0574; EC 2.7.9.1;EC 2.7.9.2): R50_0058 (CAB1127564.1, 814 aa), R50_2116 (CAB1129613.1, 882 aa)
Not found in this genome: PckA (COG1866), PckG (COG1274), Fbp (COG0158), FbpC (COG3855), SuhB (COG0483)
